# Bacterial secretion system - Mycoplasmopsis canis PG 14
KEGG pathway mck03070
Organism: Mycoplasmopsis canis PG 14 (Prokaryotes > Bacteria > Mycoplasmatota > Mycoplasmopsis)
Projected from a reference pathway through KEGG orthologs, so not all of it need apply to this organism.
Class: Environmental Information Processing > Membrane transport

## Genes
AXW82_01670: preprotein translocase subunit SecD [K12257]
AXW82_00540: preprotein translocase subunit SecE [K03073]
AXW82_01615: preprotein translocase subunit SecG [K03075]
AXW82_02580: preprotein translocase subunit SecY [K03076]
AXW82_03440: preprotein translocase YidC [K03217]
secA (AXW82_01280): preprotein translocase subunit SecA [K03070; EC 7.4.2.8]
AXW82_02515: signal recognition particle-docking protein FtsY [K03110]
AXW82_03080: signal recognition particle [K03106; EC 3.6.5.4]
